Naphthalene degradation - Caldimonas aquatica
KEGG pathway saqa00626
Organism: Caldimonas aquatica (Prokaryotes > Bacteria > Betaproteobacteria > Caldimonas)
Derived from the reference map by orthology, which does not show that the pathway is active here.
Class: Metabolism > Xenobiotics biodegradation and metabolism

Reactions:
  1-Hydroxymethylnaphthalene => 1-Naphthaldehyde. 1-Hydroxymethylnaphthalene + NAD+ <=> 1-Naphthaldehyde + NADH + H+ (R06917, EC 1.1.1.1). Catalysed by alcohol dehydrogenase, propanol-preferring: OMP39_11950.
  (2-Naphthyl)methanol => 2-Naphthaldehyde. (2-Naphthyl)methanol + NAD+ <=> 2-Naphthaldehyde + NADH + H+ (R06927, EC 1.1.1.1). Catalysed by alcohol dehydrogenase, propanol-preferring: OMP39_11950.
